N(7)-methylguanine-tRNA biosynthesis in Bartonella ancashensis

Class: tRNA modification. Proteins placed by automatic annotation (unreviewed entries).

Member: tRNA (guanine(46)-N(7))-methyltransferase (EC 2.1.1.33). Genes: trmB (PU02_0585, A0A0M4M352)
  guanosine(46) in tRNA + S-adenosyl-L-methionine = N(7)-methylguanosine(46) in tRNA + S-adenosyl-L-homocysteine [RHEA:42708]
